RNA biosynthesis > RNA polymerase II-dependent transcription > transcription co-activation > MEDIATOR complex > head module > component MED11
Gossypium hirsutum, MapMan bin assignment (PLAZA 5.0)

Identifier: 15.3.4.4.1.3
Parent bin: RNA biosynthesis > RNA polymerase II-dependent transcription > transcription co-activation > MEDIATOR complex > head module

Genes assigned to this bin (2):
- Gohir.A06G152700
- Gohir.D06G159100
